Multi-process regulation > TOR (Target Of Rapamycin) signalling > protein kinase (YAK1)
Oryza sativa ssp. japonica, MapMan bin assignment (PLAZA 5.0)

Identifier: 27.10.3
Parent bin: Multi-process regulation > TOR (Target Of Rapamycin) signalling

Genes assigned to this bin (2):
- LOC4330444 (dual specificity protein kinase YAK1 homolog)
- LOC4336893 (dual specificity protein kinase YAK1 homolog)
